D-glycero-D-manno-heptose 7-phosphate biosynthesis in Rudanella paleaurantiibacter

Class: Carbohydrate biosynthesis. Proteins placed by automatic annotation (unreviewed entries).

Sub-pathway: D-glycero-alpha-D-manno-heptose 7-phosphate and D-glycero-beta-D-manno-heptose 7-phosphate from sedoheptulose 7-phosphate
Step 1 of 1: D-sedoheptulose-7-phosphate isomerase (EC 5.3.1.28). Genes: lpcA (F5984_23075, A0A7J5TTN6)
  2 D-sedoheptulose 7-phosphate = D-glycero-alpha-D-manno-heptose 7-phosphate + D-glycero-beta-D-manno-heptose 7-phosphate [RHEA:27489]
